Flp/Tad pili in Verminephrobacter eiseniae EF01-2

Genome GCF_000015565.1 (Betaproteobacteria); 7 of 12 orthologous groups present.

- CpaB, Flp/Tad pilus assembly protein CpaB/RcpC (COG3745): VEIS_RS01215 (WP_011808055.1, 306 aa)
- CpaC, Flp/Tad pilus assembly secretin CpaC/RcpA (COG4964): VEIS_RS01220 (WP_011808056.1, 714 aa)
- CpaF, Flp/Tad pilus assembly ATPase CpaF/TadA (COG4962): VEIS_RS01225 (WP_011808057.1, 639 aa), VEIS_RS17985 (WP_011811417.1, 334 aa)
- TadB, Flp/Tad pilus assembly platform protein TadB (COG4965): VEIS_RS01230 (WP_011808058.1, 290 aa)
- TadC, Flp/Tad pilus assembly platform protein TadC (COG2064): VEIS_RS01235 (WP_011808059.1, 313 aa)
- TadD, Flp/Tad pilus assembly pilotin TadD, contains TPR repeats (COG5010): VEIS_RS03480 (WP_011808504.1, 178 aa), VEIS_RS04705 (WP_011808745.1, 595 aa), VEIS_RS10290 (WP_011809861.1, 436 aa)
- TadE, Flp/Tad pilus assembly protein TadE/TadG (TadG includes C-terminal von Willebrand factor A (vWFA) domain) (COG4961): VEIS_RS01255 (WP_011808063.1, 336 aa)
Not found in this genome: CpaA (COG4960), CpaE (COG4963), Flp (COG3847), RcpB (COG6008), TadF (COG6007)
